Organism: Microbacterium lacticum. Proteins placed by automatic annotation (unreviewed entries).

Sub-pathway: L-valine from pyruvate
Step 1 of 4: acetolactate synthase (EC 2.2.1.6). Genes: FHX68_0808 (A0A4Y3UIZ4), FHX68_0807 (A0A4Y3UM82)
  2 pyruvate + H(+) = (2S)-2-acetolactate + CO2 [RHEA:25249]
Step 2 of 4: ketol-acid reductoisomerase (NADP(+)) (EC 1.1.1.86); ketol-acid reductoisomerase [NAD(P)(+)] (EC 1.1.1.383). Genes: ilvC (FHX68_0806, A0A4Y3UHA4)
  (2R)-2,3-dihydroxy-3-methylbutanoate + NADP(+) = (2S)-2-acetolactate + NADPH + H(+) [RHEA:22068]
  (2R,3R)-2,3-dihydroxy-3-methylpentanoate + NADP(+) = (S)-2-ethyl-2-hydroxy-3-oxobutanoate + NADPH + H(+) [RHEA:13493]
Step 3 of 4: dihydroxy-acid dehydratase (EC 4.2.1.9). Genes: ilvD (FHX68_0809, A0A4Y3UIF6)
  (2R,3R)-2,3-dihydroxy-3-methylpentanoate = (S)-3-methyl-2-oxopentanoate + H2O [RHEA:27694]
  (2R)-2,3-dihydroxy-3-methylbutanoate = 3-methyl-2-oxobutanoate + H2O [RHEA:24809]
Step 4 of 4: branched-chain-amino-acid transaminase (EC 2.6.1.42). Genes: FHX68_0799 (A0A4Y3UIF9)
  L-isoleucine + 2-oxoglutarate = (S)-3-methyl-2-oxopentanoate + L-glutamate [RHEA:24801]
  L-leucine + 2-oxoglutarate = 4-methyl-2-oxopentanoate + L-glutamate [RHEA:18321]
  L-valine + 2-oxoglutarate = 3-methyl-2-oxobutanoate + L-glutamate [RHEA:24813]

Pathway: L-valine biosynthesis (amino-acid biosynthesis) in Microbacterium lacticum.
